Cytoskeleton organisation > microfilament network > actin organisation > regulator protein (SCAB)
Lolium perenne, MapMan bin assignment (PLAZA 5.0)

Identifier: 20.2.3.1
Parent bin: Cytoskeleton organisation > microfilament network > actin organisation

Genes assigned to this bin (3):
- V3.Lp_chr2_0G3728
- V3.Lp_chr3_0G18576
- V3.Lp_chr4_0G18580
